Hydrogen sulfide biosynthesis in Aquibium oceanicum

Class: Sulfur metabolism. Proteins placed by automatic annotation (unreviewed entries).

Sub-pathway: sulfite from sulfate
Step 1 of 3: sulfate adenylyltransferase (EC 2.7.7.4). Genes: cysD (BSQ44_13760, A0A1L3SYX8)
  sulfate + ATP + H(+) = adenosine 5'-phosphosulfate + diphosphate [RHEA:18133]
Step 1 of 3: sulfate adenylyltransferase (EC 2.7.7.4); adenylyl-sulfate kinase (EC 2.7.1.25). Genes: cysC (BSQ44_13755, A0A1L3SSB4)
  sulfate + ATP + H(+) = adenosine 5'-phosphosulfate + diphosphate [RHEA:18133]
  adenosine 5'-phosphosulfate + ATP = 3'-phosphoadenylyl sulfate + ADP + H(+) [RHEA:24152]
